L-proline biosynthesis in Actinacidiphila yanglinensis

Class: Amino-acid biosynthesis. Proteins placed by automatic annotation (unreviewed entries).

Sub-pathway: L-glutamate 5-semialdehyde from L-glutamate
Step 1 of 2: glutamate 5-kinase (EC 2.7.2.11). Genes: proB (SAMN05216223_11770, A0A1H6DMC1)
  L-glutamate + ATP = L-glutamyl 5-phosphate + ADP [RHEA:14877]
Step 2 of 2: glutamate-5-semialdehyde dehydrogenase (EC 1.2.1.41). Genes: proA (SAMN05216223_11768, A0A1H6DMH4)
  L-glutamate 5-semialdehyde + phosphate + NADP(+) = L-glutamyl 5-phosphate + NADPH + H(+) [RHEA:19541]

Sub-pathway: L-proline from L-glutamate 5-semialdehyde
Step 1 of 1: pyrroline-5-carboxylate reductase (EC 1.5.1.2). Genes: proC (SAMN05216223_1192, A0A1H6DS18)
  L-proline + NAD(+) = (S)-1-pyrroline-5-carboxylate + NADH + 2 H(+) [RHEA:14105]
  L-proline + NADP(+) = (S)-1-pyrroline-5-carboxylate + NADPH + 2 H(+) [RHEA:14109]

Not placed at a step:
Other members. Genes: SAMN05216223_10773 (A0A1H6BNM7)
